RNA processing > organelle machinery > ribonuclease activities > endoribonuclease (CSP41)
Capsicum annuum, MapMan bin assignment (PLAZA 5.0)

Identifier: 16.11.1.5
Parent bin: RNA processing > organelle machinery > ribonuclease activities

Genes assigned to this bin (2):
- CAN.G232.6
- CAN.G65.169
